# RNA processing > RNA modification > tRNA maturation > KEOPS/EKC threonylcarbamoyl-AMP synthase complex

Organism: Solanum lycopersicum
Source: MapMan bin assignment (MapMan store resource 539)

RNA processing > RNA modification > tRNA maturation > KEOPS/EKC threonylcarbamoyl-AMP synthase complex > component KAE1 (1):
LOC101258327

RNA processing > RNA modification > tRNA maturation > KEOPS/EKC threonylcarbamoyl-AMP synthase complex > component BUD32 (2):
LOC101262835, LOC101255414

RNA processing > RNA modification > tRNA maturation > KEOPS/EKC threonylcarbamoyl-AMP synthase complex > component CGI121 (1):
Solyc01g108260

RNA processing > RNA modification > tRNA maturation > KEOPS/EKC threonylcarbamoyl-AMP synthase complex > component PCC1 (1):
- LOC101260703 (uncharacterized LOC101260703)

Identifier: 16.2.4.2
Parent bin: RNA processing > RNA modification > tRNA maturation
Child terms with annotated genes: RNA processing > RNA modification > tRNA maturation > KEOPS/EKC threonylcarbamoyl-AMP synthase complex > component KAE1 (1); RNA processing > RNA modification > tRNA maturation > KEOPS/EKC threonylcarbamoyl-AMP synthase complex > component BUD32 (2); RNA processing > RNA modification > tRNA maturation > KEOPS/EKC threonylcarbamoyl-AMP synthase complex > component CGI121 (1); RNA processing > RNA modification > tRNA maturation > KEOPS/EKC threonylcarbamoyl-AMP synthase complex > component PCC1 (1)
